L-tryptophan biosynthesis in Microbacterium kyungheense

Class: Amino-acid biosynthesis. Proteins placed by automatic annotation (unreviewed entries).

Sub-pathway: L-tryptophan from chorismate
Step 2 of 5: anthranilate phosphoribosyltransferase (EC 2.4.2.18). Genes: trpD (FB391_1256, A0A543FM84)
  N-(5-phospho-beta-D-ribosyl)anthranilate + diphosphate = 5-phospho-alpha-D-ribose 1-diphosphate + anthranilate [RHEA:11768]
Step 4 of 5: indole-3-glycerol-phosphate synthase (EC 4.1.1.48). Genes: FB391_2395 (A0A543F3D9)
  1-(2-carboxyphenylamino)-1-deoxy-D-ribulose 5-phosphate + H(+) = (1S,2R)-1-C-(indol-3-yl)glycerol 3-phosphate + CO2 + H2O [RHEA:23476]
Step 5 of 5: tryptophan synthase (EC 4.2.1.20). Genes: trpB (FB391_2396, A0A543F3C4), trpA (FB391_2397, A0A543F3C8)
  (1S,2R)-1-C-(indol-3-yl)glycerol 3-phosphate + L-serine = D-glyceraldehyde 3-phosphate + L-tryptophan + H2O [RHEA:10532]
